Target: Mrpl48
Organism: Mus musculus (translated from human by orthology)
Evidence: text mining, prediction, high-throughput screens or automatic expansion of pathway diagrams; not curated as such by hand
Identifier: A0A140LHD4

Text-mined or predicted regulation:
1. Transcription factors without a cited paper, each regulates transcription of Mrpl48: Cebpa, E2f1, Esr1, Ets1, Fos, Gata3, Hnf4a, Mitf, Runx1, Stat1, Tfap2c [PAZAR, DoRothEA confidence D]; E2f5, Etv1, Hinfp, Irf9, Klf13, Mbd1, Nr2c2, Zbtb11, Zfp644, Znf318, Znf592 [ReMap, DoRothEA confidence D]; Jund, Myc [ENCODE-proximal]